Galactose metabolism in Paraburkholderia silviterrae

Class: Carbohydrate metabolism. Proteins placed by automatic annotation (unreviewed entries).

Member: UDP-glucose 4-epimerase (EC 5.1.3.2). Genes: galE (EYW47_37755, A0A4R5LYE0)
  UDP-alpha-D-glucose = UDP-alpha-D-galactose [RHEA:22168]
